L-isoleucine biosynthesis in Phyllobacterium zundukense

Class: Amino-acid biosynthesis. Proteins placed by automatic annotation (unreviewed entries).

Sub-pathway: 2-oxobutanoate from L-threonine
Step 1 of 1: threonine ammonia-lyase (EC 4.3.1.19). Genes: ilvA (B5P45_17270, A0A2N9VVY5)
  L-threonine = 2-oxobutanoate + NH4(+) [RHEA:22108]

Sub-pathway: 2-oxobutanoate from pyruvate
Step 1 of 3: (R)-citramalate synthase (EC 2.3.3.21). Genes: B5P45_00605 (A0A2N9W3M2)
  pyruvate + acetyl-CoA + H2O = (3R)-citramalate + CoA + H(+) [RHEA:19045]

Sub-pathway: L-isoleucine from 2-oxobutanoate
Step 1 of 4: acetolactate synthase (EC 2.2.1.6). Genes: B5P45_05310 (A0A2N9W2I3), B5P45_05315 (A0A2N9W2I4)
  2 pyruvate + H(+) = (2S)-2-acetolactate + CO2 [RHEA:25249]
Step 2 of 4: ketol-acid reductoisomerase (NADP(+)) (EC 1.1.1.86); ketol-acid reductoisomerase [NAD(P)(+)] (EC 1.1.1.383). Genes: ilvC (B5P45_05255, A0A2N9W2H3)
  (2R)-2,3-dihydroxy-3-methylbutanoate + NADP(+) = (2S)-2-acetolactate + NADPH + H(+) [RHEA:22068]
  (2R,3R)-2,3-dihydroxy-3-methylpentanoate + NADP(+) = (S)-2-ethyl-2-hydroxy-3-oxobutanoate + NADPH + H(+) [RHEA:13493]
Step 3 of 4: dihydroxy-acid dehydratase (EC 4.2.1.9). Genes: ilvD (B5P45_25785, A0A2N9VSF9)
  (2R)-2,3-dihydroxy-3-methylbutanoate = 3-methyl-2-oxobutanoate + H2O [RHEA:24809]
  (2R,3R)-2,3-dihydroxy-3-methylpentanoate = (S)-3-methyl-2-oxopentanoate + H2O [RHEA:27694]
Step 3 of 4: dihydroxy-acid dehydratase (EC 4.2.1.9). Genes: ilvD (B5P45_20285, A0A2N9VTH5)
  (2R,3R)-2,3-dihydroxy-3-methylpentanoate = (S)-3-methyl-2-oxopentanoate + H2O [RHEA:27694]
  (2R)-2,3-dihydroxy-3-methylbutanoate = 3-methyl-2-oxobutanoate + H2O [RHEA:24809]
Step 4 of 4: branched-chain-amino-acid transaminase (EC 2.6.1.42). Genes: ilvE (B5P45_10755, A0A2N9VZC6)
  L-leucine + 2-oxoglutarate = 4-methyl-2-oxopentanoate + L-glutamate [RHEA:18321]
  L-valine + 2-oxoglutarate = 3-methyl-2-oxobutanoate + L-glutamate [RHEA:24813]
  L-isoleucine + 2-oxoglutarate = (S)-3-methyl-2-oxopentanoate + L-glutamate [RHEA:24801]
Step 4 of 4: branched-chain-amino-acid transaminase (EC 2.6.1.42). Genes: ilvE (B5P45_12475, A0A2N9VYU3)
  L-isoleucine + 2-oxoglutarate = (S)-3-methyl-2-oxopentanoate + L-glutamate [RHEA:24801]
  L-valine + 2-oxoglutarate = 3-methyl-2-oxobutanoate + L-glutamate [RHEA:24813]
  L-leucine + 2-oxoglutarate = 4-methyl-2-oxopentanoate + L-glutamate [RHEA:18321]
